UMP biosynthesis via de novo pathway in Bondarzewia mesenterica

Class: Pyrimidine metabolism. Proteins placed by automatic annotation (unreviewed entries).

Sub-pathway: (S)-dihydroorotate from bicarbonate
Step 2 of 3: aspartate carbamoyltransferase (EC 2.1.3.2); carbamoyl-phosphate synthase (glutamine-hydrolyzing) (EC 6.3.5.5); carbamoyl-phosphate synthase (ammonia) (EC 6.3.4.16); glutaminase (EC 3.5.1.2). Genes: EW146_g5629 (A0A4S4LSS9)
  carbamoyl phosphate + L-aspartate = N-carbamoyl-L-aspartate + phosphate + H(+) [RHEA:20013]
  hydrogencarbonate + L-glutamine + 2 ATP + H2O = carbamoyl phosphate + L-glutamate + 2 ADP + phosphate + 2 H(+) [RHEA:18633]
  hydrogencarbonate + NH4(+) + 2 ATP = carbamoyl phosphate + 2 ADP + phosphate + 2 H(+) [RHEA:18029]
  L-glutamine + H2O = L-glutamate + NH4(+) [RHEA:15889]

Sub-pathway: orotate from (S)-dihydroorotate (quinone route)
Step 1 of 1: dihydroorotate dehydrogenase (quinone) (EC 1.3.5.2). Genes: EW146_g1430 (A0A4S4M3X2)
  (S)-dihydroorotate + a quinone = orotate + a quinol [RHEA:30187]

Sub-pathway: UMP from orotate
Step 2 of 2: orotidine-5'-phosphate decarboxylase (EC 4.1.1.23). Genes: EW146_g5510 (A0A4S4LRA3)
  orotidine 5'-phosphate + H(+) = UMP + CO2 [RHEA:11596]

Not placed at a step:
Other members. Genes: EW146_g7209 (A0A4S4LM52), EW146_g1153 (A0A4S4M715)
